DTDP-L-rhamnose biosynthesis in Pseudomonas cavernae

Class: Carbohydrate biosynthesis. Proteins placed by automatic annotation (unreviewed entries).

Member: dTDP-4-dehydrorhamnose 3,5-epimerase (EC 5.1.3.13). Genes: rfbC (D3880_21590, A0A385Z6M7)
  dTDP-4-dehydro-6-deoxy-alpha-D-glucose = dTDP-4-dehydro-beta-L-rhamnose [RHEA:16969]
Member: dTDP-4-dehydrorhamnose reductase (EC 1.1.1.133). Genes: D3880_02965 (A0A385YY82), rfbD (D3880_21595, A0A385Z9B7)
  dTDP-beta-L-rhamnose + NADP(+) = dTDP-4-dehydro-beta-L-rhamnose + NADPH + H(+) [RHEA:21796]
